jasmonic acid biosynthesis

Organism: Musa acuminata
Source: BananaCyc enzyme list, placed on PMN pathways by enzyme name (computationally predicted pathway/genome database)

Identifier: PWY-735
Synonyms: jasmonate biosynthesis
Pathway class: Jasmonate Biosynthesis; Fatty Acid Derivative Biosynthesis
Evidence in the reference record: computational

Summary (from the reference record of this pathway):
Jasmonic acid (JA), its cyclic precursors and derivatives are collectively referred to as jasmonates (JAs). Jasmonates are important intracellular regulators mediating diverse developmental processes, such as seed germination, flower and fruit development, leaf abscission, and senescence [PMID 11607536]. In addition, jasmonates induce plant defense responses against a group of pathogens [PMID 10066616] and mechanical or herbivorous insect-driven wounding [PMID 1594598]. JA biosynthesis starts with the conversion of linolenate to 12-oxo-phytodienoate (OPDA) in the chloroplast, by sequential actions of lipoxygenase (LOX), allene oxide synthase (AOS) and allene oxide cyclase (AOC). OPDA once formed in the chloroplast needs to be transported into the peroxisome where it is reduced by OPDA reductase to give rise to 3-oxo-2(cis-2'-pentenyl)-cyclopentane-1-octanoate (OPC8). OPC8, in its CoA form, is converted to JA by shortening six carbons from the octanoate side chain via three cycles of beta oxidation. The final steps of JA synthesis is catalyzed by three core enzymes of the beta-oxidation cycle, acyl-CoA oxidase (ACX), multifunctional protein containing 2-trans-enoyl-CoA hydratase and 3-hydroxyacyl-CoA dehydrogenase activities, and 3-ketoacyl-CoA thiolase (KAT). JA biosynthesis is regulated at the transcriptional level. Strong correlation of gene expression of the Arabidopsis OPR3 (At2g06050) with 13-LOX (At1g72520, At1g17420), AOC (At3g25780), AOS (At5g42650) and OPCL1 (At1g20510) was reported in [PMID 16963437].

Reactions in order:
1. dioxygen + α-linolenate => 13(S)-HPOTE (EC 1.13.11.12; RXN-1321)
   enzyme: linolenate 13S-lipoxygenase, encoded by MA10_G17560, MA03_G11520, MA06_G30170, MA03_G07770, MA08_G23400, MA09_G12090, MA09_G15420
2. 13(S)-HPOTE => H2O + (9Z,13S,15Z)-12,13-epoxyoctadeca-9,11,15-trienoate (EC 4.2.1.92; RXN1F-19)
   enzyme: allene oxide synthase, encoded by MA03_G26890, MA08_G02680, MA08_G04700, MA02_G15160, MA04_G38880, MA05_G01710, MA05_G08520
3. (9Z,13S,15Z)-12,13-epoxyoctadeca-9,11,15-trienoate => 12-oxo-cis-10,15-phytodienoate (EC 5.3.99.6; ALLENE-OXIDE-CYCLASE-RXN)
   enzyme: allene oxide cyclase, encoded by MA03_G17130, MA03_G33110, MA04_G02560, MA04_G10360
4. H+ + NADPH + 12-oxo-cis-10,15-phytodienoate => NADP+ + 3-oxo-2-(cis-2'-pentenyl)-cyclopentane-1-octanoate (EC 1.3.1.42; 12-OXOPHYTODIENOATE-REDUCTASE-RXN)
   enzyme: 12-oxophytodienoate reductase, encoded by MA06_G09090, MA06_G18840, MA07_G02270, MA02_G22710, MA02_G22720, MA03_G02640
5. 3-oxo-2-(cis-2'-pentenyl)-cyclopentane-1-octanoate + coenzyme A + ATP => 3-oxo-2-(cis-2'-pentenyl)-cyclopentane-1-octanoyl-CoA + AMP + diphosphate (EC 6.2.1; RXN-10695)
   enzyme: 3-oxo-2-(2'-[Z]-pentenyl)cyclopentane-1-octanoate CoA ligase, encoded by MA05_G22050, MA11_G01200, MA05_G27870, MA01_G06980, MA11_G05970, MA11_G13120, MA03_G13730, MA07_G16740, MA07_G16750, MA08_G13050, MA08_G14010, MA09_G07500
6. 3-oxo-2-(cis-2'-pentenyl)-cyclopentane-1-octanoyl-CoA + dioxygen => 3-oxo-2-(cis-2'-pentenyl)-cyclopentane-1-(E-octa-2-enoyl)-CoA + hydrogen peroxide (EC 1.3.3.6; RXN-10696)
   enzyme: fatty-acyl coenzyme A oxidase, encoded by MA07_G07450
7. 3-oxo-2-(cis-2'-pentenyl)-cyclopentane-1-(E-octa-2-enoyl)-CoA + H2O => 3-oxo-2-(cis-2'-pentenyl)-cyclopentane-1-(3R-hydroxyoctanoyl)-CoA (EC 4.2.1.17; RXN-10697)
   no enzyme is linked to this step in the database
8. NAD+ + 3-oxo-2-(cis-2'-pentenyl)-cyclopentane-1-(3R-hydroxyoctanoyl)-CoA => NADH + H+ + 3-oxo-2-(cis-2'-pentenyl)-cyclopentane-1-(3-oxooctanoyl)-CoA (EC 1.1.1.35; RXN-10698)
   no enzyme is linked to this step in the database
9. 3-oxo-2-(cis-2'-pentenyl)-cyclopentane-1-(3-oxooctanoyl)-CoA + coenzyme A => 3-oxo-2-(cis-2'-pentenyl)-cyclopentane-1-hexanoyl-CoA + acetyl-CoA (EC 2.3.1.16; RXN-10699)
   no enzyme is linked to this step in the database
10. 3-oxo-2-(cis-2'-pentenyl)-cyclopentane-1-hexanoyl-CoA + dioxygen => 3-oxo-2-(cis-2'-pentenyl)-cyclopentane-1-(E-hexa-2-enoyl)-CoA + hydrogen peroxide (EC 1.3.3.6; RXN-10706)
   enzyme: fatty-acyl coenzyme A oxidase, encoded by MA07_G07450
11. 3-oxo-2-(cis-2'-pentenyl)-cyclopentane-1-(E-hexa-2-enoyl)-CoA + H2O => 3-oxo-2-(cis-2'-pentenyl)-cyclopentane-1-(3R-hydroxyhexanoyl)-CoA (EC 4.2.1.17; RXN-10704)
   no enzyme is linked to this step in the database
12. NAD+ + 3-oxo-2-(cis-2'-pentenyl)-cyclopentane-1-(3R-hydroxyhexanoyl)-CoA => NADH + H+ + 3-oxo-2-(cis-2'-pentenyl)-cyclopentane-1-(3-oxohexanoyl)-CoA (EC 1.1.1.35; RXN-10702)
   no enzyme is linked to this step in the database
13. 3-oxo-2-(cis-2'-pentenyl)-cyclopentane-1-(3-oxohexanoyl)-CoA + coenzyme A => 3-oxo-2-(cis-2'-pentenyl)-cyclopentane-1-butanoyl-CoA + acetyl-CoA (EC 2.3.1.16; RXN-10700)
   no enzyme is linked to this step in the database
14. 3-oxo-2-(cis-2'-pentenyl)-cyclopentane-1-butanoyl-CoA + dioxygen => 3-oxo-2-(cis-2'-pentenyl)-cyclopentane-1-(E-buta-2-enoyl)-CoA + hydrogen peroxide (EC 1.3.3.6; RXN-10707)
   no enzyme is linked to this step in the database
15. 3-oxo-2-(cis-2'-pentenyl)-cyclopentane-1-(E-buta-2-enoyl)-CoA + H2O => 3-oxo-2-(cis-2'-pentenyl)-cyclopentane-1-(3R-hydroxybutanoyl)-CoA (EC 4.2.1.17; RXN-10705)
   no enzyme is linked to this step in the database
16. NAD+ + 3-oxo-2-(cis-2'-pentenyl)-cyclopentane-1-(3R-hydroxybutanoyl)-CoA => NADH + H+ + 3-oxo-2-(cis-2'-pentenyl)-cyclopentane-1-(3-oxobutanoyl)-CoA (EC 1.1.1.35; RXN-10703)
   no enzyme is linked to this step in the database
17. 3-oxo-2-(cis-2'-pentenyl)-cyclopentane-1-(3-oxobutanoyl)-CoA + coenzyme A => (+)-7-epi-jasmonoyl-CoA + acetyl-CoA (EC 2.3.1.16; RXN-10701)
   no enzyme is linked to this step in the database
18. (+)-7-epi-jasmonoyl-CoA + H2O => H+ + (+)-7-epi-jasmonate + coenzyme A (EC 3.1.2.20; RXN-10708)
   no enzyme is linked to this step in the database
19. (+)-7-epi-jasmonate <=> (-)-jasmonate (RXN-745; spontaneous)

Genes (37): MA10_G17560, MA03_G11520, MA06_G30170, MA03_G07770, MA08_G23400, MA09_G12090, MA09_G15420, MA03_G26890, MA08_G02680, MA08_G04700, MA02_G15160, MA04_G38880, MA05_G01710, MA05_G08520, MA03_G17130, MA03_G33110, MA04_G02560, MA04_G10360, MA06_G09090, MA06_G18840, MA07_G02270, MA02_G22710, MA02_G22720, MA03_G02640, MA05_G22050, MA11_G01200, MA05_G27870, MA01_G06980, MA11_G05970, MA11_G13120, MA03_G13730, MA07_G16740, MA07_G16750, MA08_G13050, MA08_G14010, MA09_G07500, MA07_G07450
